One subsystem of EMBL GEMs Roseivivax lentus DSM 29430, a genome-scale metabolic model of Roseivivax lentus DSM 29430: 4 reactions and 4 genes.
The model file names no subsystems; reactions are grouped by the subsystem or pathway that their identifiers have in BiGG, VMH, KEGG or MetaCyc, so a group may be only a fragment of its pathway.

1. Methylglyoxal synthase, EC 4.2.3.3
   Dihydroxyacetone phosphate => Methylglyoxal + Phosphate  (cytosol)
   Genes: none (spontaneous)

2. Aldose reductase (methylglyoxal), EC 1.1.1.-
   H+ + Methylglyoxal + NADPH => Acetol + NADP+  (cytosol)
   Genes: WP_076450750.1

3. Lactoylglutathione lyase, EC 4.4.1.5
   Reduced glutathione + Methylglyoxal => (R)-S-Lactoylglutathione  (cytosol)
   Genes: WP_076448207.1 or WP_076450491.1

4. Hydroxyacylglutathione hydrolase, EC 3.1.2.6
   H2O + (R)-S-Lactoylglutathione => Reduced glutathione + H+ + D-Lactate  (cytosol)
   Genes: WP_076446530.1

Genes: WP_076450750.1, WP_076446530.1, WP_076448207.1, WP_076450491.1

Subsystem: Methylglyoxal Metabolism